# Bacterial secretion system - Parageobacillus toebii NBRC 107807
KEGG pathway ptb03070
Organism: Parageobacillus toebii NBRC 107807 (Prokaryotes > Bacteria > Bacilli > Parageobacillus)
Derived from the reference map by orthology, which does not show that the pathway is active here.
Class: Environmental Information Processing > Membrane transport

Gram-negative bacteria secrete a wide range of proteins whose functions include biogenesis of organelles, such as pilli and flagella, nutrient acquisition, virulence, and efflux of drugs and other toxins. Six distinct secretion systems have been shown to mediate protein export through the inner and outer membranes of Gram-negative bacteria. These pathways are highly conserved throughout the Gram-negative bacterial species. In Gram-positive bacteria, secreted proteins are commonly translocated across the single membrane by the Sec pathway or the two-arginine (Tat) pathway.

## Genes
  DER53_00660: type II secretion system protein [K02456]
  secDF (DER53_00465): protein translocase subunit SecDF [K12257]
  secE (DER53_05225): preprotein translocase subunit SecE [K03073]
  secG (DER53_02730): preprotein translocase subunit SecG [K03075]
  secY (DER53_05400): preprotein translocase subunit SecY [K03076]
  yajC (DER53_00485): preprotein translocase subunit YajC [K03210]
  yidC (DER53_04625): YidC family membrane integrase SpoIIIJ [K03217]
  yidC (DER53_12190): membrane protein insertase YidC [K03217]
  secA (DER53_03040): preprotein translocase subunit SecA [K03070; EC 7.4.2.8]
  ftsY (DER53_09995): signal recognition particle-docking protein FtsY [K03110]
  ffh (DER53_10005): signal recognition particle protein [K03106; EC 3.6.5.4]
  DER53_14105: twin-arginine translocase TatA/TatE family subunit [K03116]
  tatA (DER53_05990): twin-arginine translocase TatA/TatE family subunit [K03116]
  tatC (DER53_05995): twin-arginine translocase subunit TatC [K03118]
  DER53_17150: type IV secretory system conjugative DNA transfer family protein [K03205; EC 7.4.2.8]

## Compounds on the reference map, across all species
ATP
